L-histidine degradation into L-glutamate in Burkholderia paludis

Class: Amino-acid degradation. Proteins placed by automatic annotation (unreviewed entries).

Sub-pathway: N-formimidoyl-L-glutamate from L-histidine
Step 1 of 3: histidine ammonia-lyase (EC 4.3.1.3). Genes: hutH (BPA30113_07399, A0A6J5F987)
  L-histidine = trans-urocanate + NH4(+) [RHEA:21232]
Step 2 of 3: urocanate hydratase (EC 4.2.1.49). Genes: BPA30113_02738 (A0A6J5DQ26), hutU (BPA30113_07401, A0A6J5F7Y4)
  4-imidazolone-5-propanoate = trans-urocanate + H2O [RHEA:13101]
Step 3 of 3: imidazolonepropionase (EC 3.5.2.7). Genes: hutI (BPA30113_07403, A0A6J5F4K5)
  4-imidazolone-5-propanoate + H2O = N-formimidoyl-L-glutamate [RHEA:23660]
